Photosynthesis > calvin cycle > ribulose-1,5-bisphosphat carboxylase/oxygenase (RuBisCo) activity > RuBisCo heterodimer
Brassica oleracea, MapMan bin assignment (PLAZA 5.0)

Identifier: 1.2.1.1
Parent bin: Photosynthesis > calvin cycle > ribulose-1,5-bisphosphat carboxylase/oxygenase (RuBisCo) activity
Child terms with annotated genes: Photosynthesis > calvin cycle > ribulose-1,5-bisphosphat carboxylase/oxygenase (RuBisCo) activity > RuBisCo heterodimer > large subunit (7); Photosynthesis > calvin cycle > ribulose-1,5-bisphosphat carboxylase/oxygenase (RuBisCo) activity > RuBisCo heterodimer > small subunit (8)

Photosynthesis > calvin cycle > ribulose-1,5-bisphosphat carboxylase/oxygenase (RuBisCo) activity > RuBisCo heterodimer > large subunit (7):
- BolC7t41720H
- BolSC28t60339H
- BolSC29t60464H
- BolSC35t60643H
- BolSC45t60950H
- BolSC46t60997H
- BolSC47t61100H

Photosynthesis > calvin cycle > ribulose-1,5-bisphosphat carboxylase/oxygenase (RuBisCo) activity > RuBisCo heterodimer > small subunit (8):
- BolC4t26082H
- BolC4t26088H
- BolC2t08399H
- BolC4t26547H
- BolC6t37020H
- BolC2t08396H
- BolC4t26081H
- BolC2t08397H
